Entner-Doudoroff pathway in Actinocrispum wychmicini

Class: Carbohydrate metabolism. Proteins placed by automatic annotation (unreviewed entries).

Member: phosphogluconate dehydratase (EC 4.2.1.12). Genes: edd (EV192_112392, A0A4V2S5L6)
  6-phospho-D-gluconate = 2-dehydro-3-deoxy-6-phospho-D-gluconate + H2O [RHEA:17277]
